L-glutamate degradation via mesaconate pathway in Paraburkholderia humisilvae

Class: Amino-acid degradation. Proteins placed by automatic annotation (unreviewed entries).

Sub-pathway: acetate and pyruvate from L-glutamate
Step 2 of 4: methylaspartate ammonia-lyase (EC 4.3.1.2). Genes: LMG29542_07397 (A0A6J5F4D8)
  (2S,3S)-3-methyl-L-aspartate = mesaconate + NH4(+) [RHEA:12829]
